Organism: Rattus norvegicus (translated from human by orthology)

Regulation collected from pathway and interaction resources:
- Myc (Myc proto-oncogene protein) activates [this gene product] [SPIKE; PMID 17093053]

Target: Parl
Identifier: A0A8I6GKF1